A KEGG organism pathway
Organism: Bos taurus (cow) (Eukaryotes > Animals > Mammals > Artiodactyla)
Projected from a reference pathway through KEGG orthologs, so not all of it need apply to this organism.

Reaction sequence 1:
(1) L-Glutamate => 4-Aminobutanoate. L-Glutamate <=> 4-Aminobutanoate + CO2 (R00261, EC 4.1.1.15). Catalysed by glutamate decarboxylase: GAD2 (512459), GAD1 (517552), 529488.
(2) 4-Aminobutanoate <=> Succinate semialdehyde. 4-Aminobutanoate + 2-Oxoglutarate <=> Succinate semialdehyde + L-Glutamate (R01648, EC 2.6.1.19). Catalysed by 4-aminobutyrate aminotransferase / (S)-3-amino-2-methylpropionate transaminase: ABAT (280969).
(3) Succinate semialdehyde => Succinate. Succinate semialdehyde + NAD+ + H2O <=> Succinate + NADH + H+ (R00713, EC 1.2.1.24). Catalysed by succinate-semialdehyde dehydrogenase: ALDH5A1 (532724).

Further reactions:
* L-Glutamate <=> Ammonia + 2-Oxoglutarate. L-Glutamate + NAD+ + H2O <=> 2-Oxoglutarate + Ammonia + NADH + H+ (R00243, EC 1.4.1.3). Catalysed by glutamate dehydrogenase (NAD(P)+): GLUD1 (281785).
* L-Glutamate <=> Ammonia + 2-Oxoglutarate. L-Glutamate + NADP+ + H2O <=> 2-Oxoglutarate + Ammonia + NADPH + H+ (R00248, EC 1.4.1.3). Catalysed by glutamate dehydrogenase (NAD(P)+): GLUD1.
* L-Glutamate => L-Glutamine. ATP + L-Glutamate + Ammonia <=> ADP + Orthophosphate + L-Glutamine (R00253, EC 6.3.1.2). Catalysed by glutamine synthetase: GLUL (281199).
* L-Glutamine => Ammonia + L-Glutamate. L-Glutamine + H2O <=> L-Glutamate + Ammonia (R00256, EC 3.5.1.2, 6.3.5.5). Catalysed by glutaminase: GLS (525335), GLS2 (539561); carbamoyl-phosphate synthase / aspartate carbamoyltransferase / dihydroorotase: CAD (504261).
* Ammonia => Carbamoyl phosphate. 2 ATP + Ammonia + CO2 + H2O <=> 2 ADP + Orthophosphate + Carbamoyl phosphate (R00149, EC 6.3.4.16). Catalysed by carbamoyl-phosphate synthase (ammonia): CPS1 (510506).
* L-Glutamine => Carbamoyl phosphate. 2 ATP + L-Glutamine + HCO3- + H2O <=> 2 ADP + Orthophosphate + L-Glutamate + Carbamoyl phosphate (R00575, EC 6.3.5.5). Catalysed by carbamoyl-phosphate synthase / aspartate carbamoyltransferase / dihydroorotase: CAD.
* 2-Oxoglutaramate => 2-Oxoglutarate. 2-Oxoglutaramate + H2O <=> 2-Oxoglutarate + Ammonia (R00269, EC 3.5.1.3). Catalysed by omega-amidase: NIT2 (520620).
* L-Glutamine => D-Glucosamine 6-phosphate. L-Glutamine + D-Fructose 6-phosphate <=> L-Glutamate + D-Glucosamine 6-phosphate (R00768, EC 2.6.1.16). Catalysed by glutamine---fructose-6-phosphate transaminase (isomerizing): GFPT1 (281779), GFPT2 (530101).
* L-Glutamine => 5-Phosphoribosylamine. 5-Phosphoribosylamine + Diphosphate + L-Glutamate <=> L-Glutamine + 5-Phospho-alpha-D-ribose 1-diphosphate + H2O (R01072, EC 2.4.2.14). Catalysed by amidophosphoribosyltransferase: PPAT (509652).
* (S)-1-Pyrroline-5-carboxylate <=> L-Glutamate. (S)-1-Pyrroline-5-carboxylate + NAD+ + 2 H2O <=> L-Glutamate + NADH + H+ (R00707, EC 1.2.1.88). Catalysed by 1-pyrroline-5-carboxylate dehydrogenase: ALDH4A1 (100126042).
* (S)-1-Pyrroline-5-carboxylate <=> L-Glutamate. (S)-1-Pyrroline-5-carboxylate + NADP+ + 2 H2O <=> L-Glutamate + NADPH + H+ (R00708, EC 1.2.1.88). Catalysed by 1-pyrroline-5-carboxylate dehydrogenase: ALDH4A1.
* Citrate => beta-Citryl-L-glutamate. ATP + Citrate + L-Glutamate <=> ADP + Orthophosphate + beta-Citryl-L-glutamate (R10677, EC 6.3.1.17). Catalysed by beta-citrylglutamate/N-acetylaspartylglutamate synthase: RIMKLB (538579).
* L-Alanine <=> Pyruvate. L-Alanine + 2-Oxoglutarate <=> Pyruvate + L-Glutamate (R00258, EC 2.6.1.2). Catalysed by alanine transaminase: GPT (539188), GPT2 (618400).
* L-Alanine => Pyruvate. L-Alanine + Glyoxylate <=> Pyruvate + Glycine (R00369, EC 2.6.1.44). Catalysed by alanine-glyoxylate transaminase / (R)-3-amino-2-methylpropionate-pyruvate transaminase: AGXT2 (521553); alanine-glyoxylate transaminase / serine-glyoxylate transaminase / serine-pyruvate transaminase: AGXT (789572).
* 2-Oxosuccinamate => Oxaloacetate. 2-Oxosuccinamate + H2O <=> Oxaloacetate + Ammonia (R00348, EC 3.5.1.3). Catalysed by omega-amidase: NIT2.
* L-Aspartate <=> Oxaloacetate. L-Aspartate + 2-Oxoglutarate <=> Oxaloacetate + L-Glutamate (R00355, EC 2.6.1.1). Catalysed by aspartate aminotransferase, cytoplasmic: GOT1 (281206), GOT1L1 (507913); aspartate aminotransferase, mitochondrial: GOT2 (286886).
* L-Aspartate => Oxaloacetate. L-Aspartate + H2O + Oxygen <=> Oxaloacetate + Ammonia + Hydrogen peroxide (R00357, EC 1.4.3.2). Catalysed by L-amino-acid oxidase: IL4I1 (104968452).
* D-Aspartate => Oxaloacetate. D-Aspartate + H2O + Oxygen <=> Oxaloacetate + Ammonia + Hydrogen peroxide (R00359, EC 1.4.3.1). Catalysed by D-aspartate oxidase: DDO (280763).
* L-Asparagine => L-Aspartate. L-Asparagine + H2O <=> L-Aspartate + Ammonia (R00485, EC 3.5.1.1). Catalysed by L-asparaginase / beta-aspartyl-peptidase: ASRGL1 (767970).
* L-Aspartate => N-Acetyl-L-aspartate. Acetyl-CoA + L-Aspartate <=> CoA + N-Acetyl-L-aspartate (R00487, EC 2.3.1.17). Catalysed by aspartate N-acetyltransferase: ASPNAT (614317).
* N-Acetyl-L-aspartate => L-Aspartate. N-Acetyl-L-aspartate + H2O <=> Acetate + L-Aspartate (R00488, EC 3.5.1.15). Catalysed by aspartoacylase: ASPA (509432).
* L-Aspartate <=> L-Asparagine. ATP + L-Aspartate + L-Glutamine + H2O <=> AMP + Diphosphate + L-Asparagine + L-Glutamate (R00578, EC 6.3.5.4). Catalysed by asparagine synthase (glutamine-hydrolysing): ASNS (514209).
* L-Aspartate => N6-(1,2-Dicarboxyethyl)-AMP. GTP + IMP + L-Aspartate <=> GDP + Orthophosphate + N6-(1,2-Dicarboxyethyl)-AMP (R01135, EC 6.3.4.4). Catalysed by adenylosuccinate synthase: ADSS2 (522529), ADSS1 (784089).
* N6-(1,2-Dicarboxyethyl)-AMP => Fumarate. N6-(1,2-Dicarboxyethyl)-AMP <=> Fumarate + AMP (R01083, EC 4.3.2.2). Catalysed by adenylosuccinate lyase: ADSL (510949).
* L-Aspartate => N-Carbamoyl-L-aspartate. Carbamoyl phosphate + L-Aspartate <=> Orthophosphate + N-Carbamoyl-L-aspartate (R01397, EC 2.1.3.2). Catalysed by carbamoyl-phosphate synthase / aspartate carbamoyltransferase / dihydroorotase: CAD.
* L-Aspartate => N-(L-Arginino)succinate. ATP + L-Citrulline + L-Aspartate <=> AMP + Diphosphate + N-(L-Arginino)succinate (R01954, EC 6.3.4.5). Catalysed by argininosuccinate synthase: ASS1 (280726).
* N-(L-Arginino)succinate => Fumarate. N-(L-Arginino)succinate <=> Fumarate + L-Arginine (R01086, EC 4.3.2.1). Catalysed by argininosuccinate lyase: ASL (512771).
* N-Acetyl-L-aspartate => N-Acetylaspartylglutamate. ATP + N-Acetyl-L-aspartate + L-Glutamate <=> ADP + Orthophosphate + N-Acetylaspartylglutamate (R10678, EC 6.3.2.41, 6.3.2.42). Catalysed by beta-citrylglutamate/N-acetylaspartylglutamate synthase: RIMKLB; N-acetylaspartylglutamate/N-acetylaspartylglutamylglutamate synthase: RIMKLA (507323).
* N-Acetylaspartylglutamate => N-Acetyl-L-aspartate. N-Acetylaspartylglutamate + H2O <=> N-Acetyl-L-aspartate + L-Glutamate (R10687, EC 3.4.17.21). Catalysed by glutamate carboxypeptidase II (folate hydrolase 1): FOLH1 (505865).
* N-Acetylaspartylglutamate => N-Acetylaspartylglutamylglutamate. ATP + N-Acetylaspartylglutamate + L-Glutamate <=> ADP + Orthophosphate + N-Acetylaspartylglutamylglutamate (R10693, EC 6.3.2.42). Catalysed by N-acetylaspartylglutamate/N-acetylaspartylglutamylglutamate synthase: RIMKLA.
* N-Acetylaspartylglutamylglutamate => N-Acetylaspartylglutamate. N-Acetylaspartylglutamylglutamate + H2O <=> N-Acetylaspartylglutamate + L-Glutamate (R10688, EC 3.4.17.21). Catalysed by glutamate carboxypeptidase II (folate hydrolase 1): FOLH1.

Compounds on the reference map, across all species:
Ammonia; Pyruvate; L-Glutamate; 2-Oxoglutarate; Oxaloacetate; L-Alanine; Succinate; L-Aspartate; L-Glutamine; Fumarate; L-Asparagine; Citrate; Carbamoyl phosphate; Succinate semialdehyde; 4-Aminobutanoate; D-Glucosamine 6-phosphate; D-Aspartate; N-Carbamoyl-L-aspartate; 2-Oxoglutaramate; N-Acetyl-L-aspartate; 2-Oxosuccinamate; 5-Phosphoribosylamine; N-(L-Arginino)succinate; N6-(1,2-Dicarboxyethyl)-AMP; (S)-1-Pyrroline-5-carboxylate; N-Acetylaspartylglutamate; beta-Citryl-L-glutamate; N-Acetylaspartylglutamylglutamate

This pathway is Alanine, aspartate and glutamate metabolism - Bos taurus (cow).
KEGG pathway bta00250
Class: Metabolism > Amino acid metabolism

Modules complete in this genome:
* GABA (gamma-Aminobutyrate) shunt (M00027)

Related pathways:
* Glycolysis / Gluconeogenesis; Citrate cycle (TCA cycle); Arginine biosynthesis; Purine metabolism; Pyrimidine metabolism; Glycine, serine and threonine metabolism; Arginine and proline metabolism; Histidine metabolism; beta-Alanine metabolism; D-Amino acid metabolism; Glutathione metabolism; Amino sugar and nucleotide sugar metabolism; Pyruvate metabolism; Glyoxylate and dicarboxylate metabolism; Butanoate metabolism; C5-Branched dibasic acid metabolism; Nicotinate and nicotinamide metabolism; Pantothenate and CoA biosynthesis; Porphyrin metabolism; Nitrogen metabolism

References:
* Nishizuka Y et al. [Cellular Functions and Metabolic Maps] (In Japanese) Tokyo Kagaku Dojin (1997)
* Wu G. Intestinal mucosal amino acid catabolism. J Nutr 128:1249-52 (1998) PMID:9687539
